Organism: Hafnia alvei FB1. Proteins placed by automatic annotation (unreviewed entries).

Sub-pathway: FMN from riboflavin (ATP route)
Step 1 of 1: riboflavin kinase (EC 2.7.1.26); FAD synthase (EC 2.7.7.2). Genes: AT03_18470 (A0A097R635)
  riboflavin + ATP = FMN + ADP + H(+) [RHEA:14357]
  FMN + ATP + H(+) = FAD + diphosphate [RHEA:17237]

Pathway: FMN biosynthesis (cofactor biosynthesis) in Hafnia alvei FB1.
